IMP biosynthesis via de novo pathway in Slackia faecicanis

Class: Purine metabolism. Proteins placed by automatic annotation (unreviewed entries).

Sub-pathway: IMP from 5-formamido-1-(5-phospho-D-ribosyl)imidazole-4-carboxamide
Step 1 of 1: IMP cyclohydrolase (EC 3.5.4.10); phosphoribosylaminoimidazolecarboxamide formyltransferase (EC 2.1.2.3). Genes: purH (DMP07_07960, A0A3N0ADY4)
  IMP + H2O = 5-formamido-1-(5-phospho-D-ribosyl)imidazole-4-carboxamide [RHEA:18445]
  (6R)-10-formyltetrahydrofolate + 5-amino-1-(5-phospho-beta-D-ribosyl)imidazole-4-carboxamide = 5-formamido-1-(5-phospho-D-ribosyl)imidazole-4-carboxamide + (6S)-5,6,7,8-tetrahydrofolate [RHEA:22192]

Sub-pathway: N(1)-(5-phospho-D-ribosyl)glycinamide from 5-phospho-alpha-D-ribose 1-diphosphate
Step 1 of 2: amidophosphoribosyltransferase (EC 2.4.2.14). Genes: DMP07_03650 (A0A3N0AHN9)
  5-phospho-beta-D-ribosylamine + L-glutamate + diphosphate = 5-phospho-alpha-D-ribose 1-diphosphate + L-glutamine + H2O [RHEA:14905]
Step 2 of 2: phosphoribosylamine--glycine ligase (EC 6.3.4.13). Genes: purD (DMP07_06675, A0A3N0AFI9)
  5-phospho-beta-D-ribosylamine + glycine + ATP = N(1)-(5-phospho-beta-D-ribosyl)glycinamide + ADP + phosphate + H(+) [RHEA:17453]

Sub-pathway: N(2)-formyl-N(1)-(5-phospho-D-ribosyl)glycinamide from N(1)-(5-phospho-D-ribosyl)glycinamide (10-formyl THF route)
Step 1 of 1: phosphoribosylglycinamide formyltransferase 1 (EC 2.1.2.2). Genes: purN (DMP07_07950, A0A3N0AEP7)
  N(1)-(5-phospho-beta-D-ribosyl)glycinamide + (6R)-10-formyltetrahydrofolate = N(2)-formyl-N(1)-(5-phospho-beta-D-ribosyl)glycinamide + (6S)-5,6,7,8-tetrahydrofolate + H(+) [RHEA:15053]

Sub-pathway: 5-amino-1-(5-phospho-D-ribosyl)imidazole from N(2)-formyl-N(1)-(5-phospho-D-ribosyl)glycinamide
Step 2 of 2: phosphoribosylformylglycinamidine cyclo-ligase (EC 6.3.3.1). Genes: purM (DMP07_07945, A0A3N0ADP5)
  2-formamido-N(1)-(5-O-phospho-beta-D-ribosyl)acetamidine + ATP = 5-amino-1-(5-phospho-beta-D-ribosyl)imidazole + ADP + phosphate + H(+) [RHEA:23032]

Sub-pathway: 5-amino-1-(5-phospho-D-ribosyl)imidazole-4-carboxylate from 5-amino-1-(5-phospho-D-ribosyl)imidazole (N5-CAIR route)
Step 2 of 2: 5-(carboxyamino)imidazole ribonucleotide mutase (EC 5.4.99.18). Genes: purE (DMP07_07190, A0A3N0AF62)
  5-carboxyamino-1-(5-phospho-D-ribosyl)imidazole + H(+) = 5-amino-1-(5-phospho-D-ribosyl)imidazole-4-carboxylate [RHEA:13193]

Sub-pathway: 5-amino-1-(5-phospho-D-ribosyl)imidazole-4-carboxamide from 5-amino-1-(5-phospho-D-ribosyl)imidazole-4-carboxylate
Step 1 of 2: phosphoribosylaminoimidazolesuccinocarboxamide synthase (EC 6.3.2.6). Genes: purC (DMP07_06755, A0A3N0ADZ6)
  5-amino-1-(5-phospho-D-ribosyl)imidazole-4-carboxylate + L-aspartate + ATP = (2S)-2-[5-amino-1-(5-phospho-beta-D-ribosyl)imidazole-4-carboxamido]succinate + ADP + phosphate + 2 H(+) [RHEA:22628]
Step 2 of 2: adenylosuccinate lyase (EC 4.3.2.2). Genes: DMP07_06525 (A0A3N0AEH9)
  N(6)-(1,2-dicarboxyethyl)-AMP = fumarate + AMP [RHEA:16853]
  (2S)-2-[5-amino-1-(5-phospho-beta-D-ribosyl)imidazole-4-carboxamido]succinate = 5-amino-1-(5-phospho-beta-D-ribosyl)imidazole-4-carboxamide + fumarate [RHEA:23920]
